Clusters of the STRING functional association network
Organism: Brucella intermedia

Mixed, incl. RNA polymerase sigma-70, and Ada-like domain superfamily: rpoD, dksA, OAE46041.1, OAE46610.1, OAE46611.1, OAE42131.1, OAE42392.1, rpoH, rpoH2, OAE37807.1
Mixed, incl. Phage tail tube protein, GTA-gp10, and Amidase activity: OAE39597.1, OAE39598.1, OAE39599.1, OAE39600.1, OAE39601.1, OAE39602.1
Sigma-70 factor, region 1.2, and CarD-like/TRCF domain: rpoD, dksA, OAE46041.1, rpoH, OAE37807.1
Mixed, incl. DNA methylase, and Exodeoxyribonuclease VII complex: OAE39702.1, OAE39703.1, OAE39704.1, OAE39705.1, OAE39737.1, OAE40001.1, OAE39738.1, OAE39739.1
Mixed, incl. protein-DNA covalent cross-linking, and DNA recombination: OAE43942.1, OAE43943.1, OAE43944.1, OAE43945.1, OAE43946.1, OAE43947.1, OAE43948.1, OAE44520.1, OAE43950.1, OAE43951.1, OAE43952.1, OAE43953.1, OAE43954.1, OAE40806.1, OAE40807.1, OAE41116.1, OAE41257.1, OAE41118.1, OAE41194.1, OAE41195.1, OAE39740.1, OAE39741.1, OAE40002.1, OAE40003.1, OAE39742.1, OAE39743.1, OAE39744.1
Mixed, incl. protein-DNA covalent cross-linking, and Prolyl oligopeptidase family: OAE40806.1, OAE40807.1, OAE41116.1, OAE41257.1, OAE41118.1, OAE41194.1, OAE41195.1, OAE39740.1, OAE39741.1, OAE40002.1, OAE40003.1, OAE39742.1, OAE39743.1, OAE39744.1
Mixed, incl. protein-DNA covalent cross-linking, and Transposase activity: OAE39740.1, OAE39741.1, OAE40002.1, OAE40003.1, OAE39742.1, OAE39743.1, OAE39744.1
Mixed, incl. protein-DNA covalent cross-linking, and NUDIX hydrolase: OAE40806.1, OAE40807.1, OAE41116.1, OAE41257.1, OAE41118.1
Mostly uncharacterized, incl. Toxin-antitoxin complex, and Crossover junction endodeoxyribonuclease activity: OAE43942.1, OAE43943.1, OAE43944.1, OAE43945.1, OAE43946.1, OAE43947.1, OAE43948.1, OAE44520.1, OAE43950.1, OAE43951.1, OAE43952.1, OAE43953.1, OAE43954.1
Mixed, incl. Toxin-antitoxin complex, and protein-DNA covalent cross-linking: OAE43942.1, OAE43943.1, OAE43944.1, OAE43945.1, OAE43946.1, OAE43947.1, OAE43948.1
Mostly uncharacterized, incl. Crossover junction endodeoxyribonuclease activity: OAE44520.1, OAE43950.1, OAE43951.1, OAE43952.1, OAE43953.1, OAE43954.1
Mostly uncharacterized, incl. NAD+ nucleosidase activity, and Thylakoid: OAE43930.1, OAE43931.1, OAE43932.1, OAE43933.1, OAE43934.1, OAE43935.1, OAE43936.1, OAE43937.1, OAE43938.1, OAE43939.1, OAE44519.1, OAE43940.1, OAE43941.1, OAE40831.1, OAE40832.1, OAE40837.1, OAE39588.1, OAE39589.1, OAE39590.1, OAE39591.1, OAE39592.1, OAE39593.1, OAE39594.1, OAE39595.1, OAE39706.1, OAE39707.1, OAE38512.1, OAE38513.1, OAE38514.1, OAE38517.1, OAE38518.1, OAE38519.1
Mostly uncharacterized, incl. NAD+ nucleosidase activity, and Thylakoid: OAE40831.1, OAE40832.1, OAE40837.1, OAE39588.1, OAE39589.1, OAE39590.1, OAE39591.1, OAE39592.1, OAE39593.1, OAE39594.1, OAE39595.1, OAE39706.1, OAE39707.1, OAE38512.1, OAE38513.1, OAE38514.1, OAE38517.1, OAE38518.1, OAE38519.1
Mixed, incl. NAD+ nucleosidase activity, and Thylakoid: OAE40831.1, OAE40832.1, OAE40837.1, OAE39706.1, OAE39707.1, OAE38512.1, OAE38513.1, OAE38514.1, OAE38517.1, OAE38518.1, OAE38519.1
Mixed, incl. NAD+ nucleosidase activity: OAE38512.1, OAE38513.1, OAE38514.1, OAE38517.1, OAE38518.1, OAE38519.1
Ada-like domain superfamily, and Oxoglutarate/iron-dependent dioxygenase: OAE46610.1, OAE46611.1, OAE42131.1, OAE42392.1, rpoH2
Mixed, incl. Thylakoid, and Ribosomal RNA adenine dimethylase: OAE40831.1, OAE40832.1, OAE40837.1, OAE39706.1, OAE39707.1
Mostly uncharacterized, incl. Helix-turn-helix domain: OAE39588.1, OAE39589.1, OAE39590.1, OAE39591.1, OAE39592.1, OAE39593.1, OAE39594.1, OAE39595.1
Mostly uncharacterized, incl. Staphylococcal nuclease (SNase-like), OB-fold, and HTH domain: OAE43930.1, OAE43931.1, OAE43932.1, OAE43933.1, OAE43934.1, OAE43935.1, OAE43936.1, OAE43937.1, OAE43938.1, OAE43939.1, OAE44519.1, OAE43940.1, OAE43941.1
Mostly uncharacterized, incl. HTH domain: OAE43933.1, OAE43934.1, OAE43935.1, OAE43936.1, OAE43937.1, OAE43938.1
Mostly uncharacterized, incl. HNH nucleases: OAE39676.1, OAE39677.1, OAE39678.1, OAE39679.1, OAE39680.1, OAE39681.1, OAE39682.1, OAE39683.1, OAE39684.1
Mixed, incl. Transposase, and Transposase activity: OAE37162.1, OAE37082.1, OAE37083.1, OAE37084.1, OAE37085.1
Mixed, incl. Band 7 domain, and TAT protein transport complex: OAE44161.1, OAE44162.1, OAE44279.1, OAE44561.1, OAE44412.1, OAE40855.1, pcm, surE, tatC, tatB, tatA, OAE39985.1, OAE38795.1, OAE38796.1, ftsH
Band 7 domain, and ATP-dependent peptidase activity: OAE44161.1, OAE44162.1, OAE39985.1, OAE38795.1, OAE38796.1, ftsH
TAT protein transport complex, and Nucleotidase activity: pcm, surE, tatC, tatB, tatA
Mixed, incl. Pyridine nucleotide metabolic process, and Tetrahydrofolate biosynthetic process: OAE44004.1, OAE44083.1, OAE44098.1, thyA, OAE44160.1, OAE44400.1, tmk, nadE, OAE44566.1, OAE44442.1, OAE44443.1, OAE44569.1, OAE44458.1, folE, coaD, OAE46158.1, OAE46264.1, cmk, pncB, panC, panB, OAE46795.1, nadA, OAE46565.1, OAE46566.1, OAE46567.1, OAE46568.1, der, ribB, OAE46808.1, gmk, OAE46811.1, OAE46722.1, smc, OAE42659.1, OAE42438.1, OAE42444.1, nrdF, OAE42495.1, nrdI, OAE42497.1, ppnK, OAE40883.1, OAE40884.1, ribH, OAE41046.1, OAE41047.1, nrdR, ribH-2, nadD, dut, OAE49402.1
Mixed, incl. Pyridine nucleotide biosynthetic process, and Riboflavin metabolic process: OAE44004.1, OAE44083.1, OAE44098.1, OAE44400.1, nadE, OAE44566.1, OAE44442.1, OAE44443.1, OAE44458.1, folE, OAE46158.1, OAE46264.1, pncB, panC, panB, OAE46795.1, nadA, OAE46565.1, OAE46566.1, OAE46567.1, OAE46568.1, ribB, OAE46722.1, OAE42444.1, ppnK, ribH, OAE41046.1, OAE41047.1, nrdR, ribH-2, nadD
Pyridine nucleotide biosynthetic process, and Pantothenate biosynthesis: OAE44004.1, OAE44083.1, OAE44098.1, OAE44400.1, nadE, OAE44458.1, OAE46264.1, pncB, panC, panB, OAE46795.1, nadA, OAE46565.1, OAE46566.1, OAE46567.1, OAE46568.1, ppnK, nadD
Pyridine nucleotide biosynthetic process, and NADH metabolic process: OAE44004.1, OAE44083.1, OAE44098.1, OAE44400.1, nadE, OAE44458.1, OAE46264.1, pncB, ppnK, nadD
Nicotinamide nucleotide biosynthetic process, and NADH metabolic process: OAE44004.1, nadE, OAE46264.1, ppnK, nadD
NAD biosynthetic process, and Pantothenate biosynthesis: panC, panB, OAE46795.1, nadA, OAE46565.1, OAE46566.1
Tetrahydrofolate biosynthetic process, and Riboflavin biosynthesis: OAE44566.1, OAE44442.1, OAE44443.1, folE, OAE46158.1, ribB, OAE46722.1, OAE42444.1, ribH, OAE41046.1, OAE41047.1, nrdR, ribH-2
Riboflavin biosynthesis: ribB, ribH, OAE41046.1, OAE41047.1, ribH-2
Tetrahydrofolate biosynthetic process: OAE44566.1, OAE44442.1, OAE44443.1, folE, OAE46158.1
Mixed, incl. Deoxyribonucleotide biosynthetic process, and Ribonucleotide reductase, barrel domain: thyA, OAE44160.1, tmk, OAE44569.1, coaD, cmk, der, OAE46808.1, gmk, OAE46811.1, smc, OAE42659.1, OAE42438.1, nrdF, OAE42495.1, nrdI, OAE42497.1, OAE40883.1, OAE40884.1, dut, OAE49402.1
Deoxyribonucleotide biosynthetic process, and Ribonucleotide reductase, barrel domain: thyA, OAE44160.1, tmk, OAE44569.1, OAE46811.1, nrdF, OAE42495.1, nrdI, OAE42497.1, dut, OAE49402.1
Ribonucleoside-diphosphate reductase activity, and Glutaredoxin: OAE44569.1, OAE46811.1, nrdF, OAE42495.1, nrdI, OAE42497.1
Pyrimidine deoxyribonucleoside triphosphate metabolic process, and Flavoprotein: thyA, OAE44160.1, tmk, dut, OAE49402.1
Mixed, incl. Chromosome partition, and AAA domain: cmk, der, smc, OAE42438.1, OAE40883.1, OAE40884.1
